Glutathione metabolism in Rickettsiales bacterium Ac37b
Subsystem of KBase model GCF_000746585.1, a genome-scale metabolic model of Rickettsiales bacterium Ac37b. It holds 3 reactions and 3 genes.
The model file names no subsystems; reactions are grouped by the subsystem or pathway that their identifiers have in BiGG, VMH, KEGG or MetaCyc, so a group may be only a fragment of its pathway.

- H2O + Cys-Gly <-> Glycine + L-Cysteine in the cytosol. L-cysteinylglycine dipeptidase (EC 3.4.11.1, 3.4.11.2, 3.4.11.23), encoded by NOVO_RS02550 or NOVO_RS00820.
- ATP + Glycine + gamma-Glutamylcysteine -> ADP + Phosphate + GSH + H+ in the cytosol. gamma-L-Glutamyl-L-cysteine:glycine ligase (ADP-forming) (EC 6.3.2.3), encoded by NOVO_RS04740.
- L-Glutamate + Cys-Gly -> H2O + GSH in the cytosol. glutathione gamma-glutamylaminopeptidase (EC 2.3.2.2, 3.4.19.13), no gene assigned.

Genes: NOVO_RS04740, NOVO_RS02550, NOVO_RS00820